Organism: Ruficoccus ZRK36, genome GCF_019603315.1 (Verrucomicrobiota); 1 of 17 orthologous groups of one pathway present.

- Ycf37, Photosystem I assembly protein Ycf37, contains TPR repeats (COG5714): K0V07_RS12565 (WP_220621737.1, 252 aa)
Not found in this genome: PsaA (COG5701), PsaB (COG5702), PsaC (COG5703), PsaD (COG5704), PsaE (COG5705), PsaF (COG5706), PsaI (COG5707), PsaJ (COG5708), PsaK (COG5709), PsaL (COG5710), PsaM (COG5711), Ycf4 (COG5712), Ycf3 (COG5713), Ycf33 (COG5715), LHCA5 (COG5743), PsaX (COG5745)

Pathway or system: Photosystem I.
